Organism: Chondrus crispus
Source: MapMan bin assignment (Mercator4 X4, Ensembl Plants 39)

HRD1 ubiquitin ligase component (1):
CHC_T00007642001

Doa10 ubiquitin ligase component (1):
- CHC_T00004399001 (hypothetical protein)

HRD3 component (1):
CHC_T00009420001

Ubc6 ubiquitin-conjugating component (1):
- CHC_T00005531001 (hypothetical protein)

UFD1 component (1):
CHC_T00006852001

EBS7 plant-specific component (1):
- CHC_T00003472001 (hypothetical protein)

PNG1 peptide:N-glycanase (1):
- CHC_T00006830001 (hypothetical protein)

MapMan bin: Protein degradation > ER-associated protein degradation (ERAD) machinery
Identifier: 19.1
Parent bin: Protein degradation
Child terms with annotated genes: Protein degradation > ER-associated protein degradation (ERAD) machinery > HRD1 ubiquitin ligase component (1); Protein degradation > ER-associated protein degradation (ERAD) machinery > Doa10 ubiquitin ligase component (1); Protein degradation > ER-associated protein degradation (ERAD) machinery > HRD3 component (1); Protein degradation > ER-associated protein degradation (ERAD) machinery > Ubc6 ubiquitin-conjugating component (1); Protein degradation > ER-associated protein degradation (ERAD) machinery > UFD1 component (1); Protein degradation > ER-associated protein degradation (ERAD) machinery > EBS7 plant-specific component (1); Protein degradation > ER-associated protein degradation (ERAD) machinery > PNG1 peptide:N-glycanase (1)
